Glycine, serine and threonine metabolism in Adhaeribacter aquaticus DSM 16391
Subsystem of EMBL GEMs Adhaeribacter aquaticus DSM 16391, a genome-scale metabolic model of Adhaeribacter aquaticus DSM 16391. It holds 3 reactions.
The model file names no subsystems; reactions are grouped by the subsystem or pathway that their identifiers have in BiGG, VMH, KEGG or MetaCyc, so a group may be only a fragment of its pathway.

1. Betaine-homocysteine S-methyltransferase (BHMT), EC 2.1.1.5
   Glycine betaine + L-Homocysteine -> L-Methionine + N,N-Dimethylglycine  (cytosol)

2. DMGDH
   FAD + H2O + N,N-Dimethylglycine <-> FADH2 + Formaldehyde + Sarcosine  (cytosol)

3. Glycine-cleavage complex (GCCa), EC 1.4.4.2
   Glycine + H+ + Lipoylprotein -> CO2 + S Aminomethyldihydrolipoylprotein  (cytosol)